MapMan bin: RNA processing > RNA modification > methylthiolation
Species: Digitaria exilis
Database: MapMan bin assignment (PLAZA 5.0)
Identifier: 16.5.6
Parent bin: RNA processing > RNA modification
Child terms with annotated genes: RNA processing > RNA modification > methylthiolation > tRNA methylthiotransferase (1)

RNA processing > RNA modification > methylthiolation > tRNA methylthiotransferase (1):
Dexi7A01G0006780
